MGAT5B
Organism: Homo sapiens
Evidence: text mining, prediction, high-throughput screens or automatic expansion of pathway diagrams; not curated as such by hand
Identifier: Q3V5L5
Protein name: Alpha-1,6-mannosylglycoprotein 6-beta-N-acetylglucosaminyltransferase B

Text-mined or predicted regulation:
Transcription factors without a cited paper, each regulates transcription of MGAT5B: CBX2, CLOCK, HSF1, MYCN, NR2F1, REST [ReMap, DoRothEA confidence D]; CEBPA, EGR1, ESR1, FOS, FOXA1, FOXP1, GATA3, HNF4A, MITF, SOX2, STAT1, TAL1 [PAZAR, DoRothEA confidence D]; E2F4 [JASPAR, PAZAR, DoRothEA confidence C]; ETS2, JUN [RegNetwork, TRED, DoRothEA confidence D]; PRDM14 [PAZAR, ReMap, DoRothEA confidence B]; RAD21, TFAP2A [ENCODE-proximal]; TFAP2C [ENCODE-proximal, HOCOMOCO, PAZAR, DoRothEA confidence C]